Organism: Candidatus Pacearchaeota archaeon, genome GCA_026016245.1 (Other_Archaea); 15 of 21 orthologous groups of one pathway present.

- RpsB, Ribosomal protein S2 (COG0052): IB618_01365 (UZE94205.1, 256 aa)
- RpsC, Ribosomal protein S3 (COG0092): IB618_02575 (UZE93634.1, 254 aa)
- RpsD, Ribosomal protein S4 or related protein (COG0522): IB618_02840 (UZE93679.1, 182 aa)
- RpsE, Ribosomal protein S5 (COG0098): IB618_02650 (UZE94345.1, 237 aa)
- RpsG, Ribosomal protein S7 (COG0049): IB618_00410 (UZE94026.1, 194 aa)
- RpsH, Ribosomal protein S8 (COG0096): IB618_02625 (UZE93644.1, 128 aa)
- RpsI, Ribosomal protein S9 (COG0103): IB618_02810 (UZE93674.1, 146 aa)
- RpsJ, Ribosomal protein S10 (COG0051): IB618_03725 (UZE93846.1, 102 aa)
- RpsK, Ribosomal protein S11 (COG0100): IB618_02835 (UZE93678.1, 131 aa)
- RpsL, Ribosomal protein S12 (COG0048): IB618_00405 (UZE94025.1, 140 aa)
- RpsM, Ribosomal protein S13 (COG0099): IB618_02845 (UZE93680.1, 161 aa)
- RpsN, Ribosomal protein S14 (COG0199): IB618_02620 (UZE93643.1, 76 aa)
- RpsO, Ribosomal protein S15P/S13E (COG0184): IB618_03665 (UZE93835.1, 133 aa)
- RpsQ, Ribosomal protein S17 (COG0186): IB618_02595 (UZE93638.1, 112 aa)
- RpsS, Ribosomal protein S19 (COG0185): IB618_02565 (UZE93632.1, 128 aa)
Not found in this genome: RpsA (COG0539), RpsF (COG0360), RpsP (COG0228), RpsR (COG0238), RpsT (COG0268), RpsU (COG0828)

Pathway or system: Ribosome 30S subunit.
